Organism: Elaeis guineensis
Source: MapMan bin assignment (PLAZA 5.0)

Genes assigned to this bin (1):
- p5.00_sc00002_p0443

MapMan bin: Protein homeostasis > ubiquitin-proteasome system > ubiquitin-fold protein conjugation > SUMO conjugation (sumoylation) > SUMO conjugation E2 enzyme (SCE1)
Identifier: 19.2.2.2.3
Parent bin: Protein homeostasis > ubiquitin-proteasome system > ubiquitin-fold protein conjugation > SUMO conjugation (sumoylation)
